External stimuli response > light > UV-A/blue light > PLP-mediated photoperception
Triticum turgidum, MapMan bin assignment (PLAZA 5.0)

Identifier: 26.1.2.4
Parent bin: External stimuli response > light > UV-A/blue light
Child terms with annotated genes: External stimuli response > light > UV-A/blue light > PLP-mediated photoperception > photoreceptor (PLP) (2)

External stimuli response > light > UV-A/blue light > PLP-mediated photoperception > photoreceptor (PLP) (2):
TRITD3Av1G034860, TRITD3Bv1G044050
